A KEGG organism pathway
Organism: Oceanicola sp. D3 (Prokaryotes > Bacteria > Alphaproteobacteria > Oceanicola)
The steps and any description are KEGG's general ones. This genome's genes are matched to them by orthology.
Only part of this genome's gene assignments is listed here.

[Reaction sequence 1]
Step 1: Acetyl-CoA + Oxaloacetate <=> Citrate. Citrate + CoA <=> Acetyl-CoA + H2O + Oxaloacetate (R00351, EC 2.3.3.1). Catalysed by citrate synthase: gltA (FHY55_08705).
Step 2: Citrate <=> Isocitrate. Citrate <=> cis-Aconitate + H2O (R01325, EC 4.2.1.3). Catalysed by aconitate hydratase A / 2-methylisocitrate dehydratase: acnA (FHY55_09410). Then: Isocitrate <=> cis-Aconitate + H2O (R01900, EC 4.2.1.3). Catalysed by aconitate hydratase A / 2-methylisocitrate dehydratase: acnA. Alternatively: Citrate <=> Isocitrate (R01324, EC 4.2.1.3). Catalysed by aconitate hydratase A / 2-methylisocitrate dehydratase: acnA.
Step 3: Isocitrate => 2-Oxoglutarate. Isocitrate + NADP+ <=> Oxalosuccinate + NADPH + H+ (R01899, EC 1.1.1.42). Catalysed by isocitrate dehydrogenase: FHY55_09890, FHY55_09895. Then: Oxalosuccinate <=> 2-Oxoglutarate + CO2 (R00268, EC 1.1.1.42). Catalysed by isocitrate dehydrogenase: FHY55_09890, FHY55_09895. Alternatively: Isocitrate + NADP+ <=> 2-Oxoglutarate + CO2 + NADPH + H+ (R00267, EC 1.1.1.42). Catalysed by isocitrate dehydrogenase: FHY55_09890, FHY55_09895.
Step 4: 2-Oxoglutarate + Enzyme N6-(lipoyl)lysine => [Dihydrolipoyllysine-residue succinyltransferase] S-succinyldihydrolipoyllysine. 2-Oxoglutarate + Thiamin diphosphate <=> 3-Carboxy-1-hydroxypropyl-ThPP + CO2 (R00621, EC 1.2.4.2). Catalysed by 2-oxoglutarate dehydrogenase E1 component: FHY55_05800. Then: 3-Carboxy-1-hydroxypropyl-ThPP + Enzyme N6-(lipoyl)lysine <=> [Dihydrolipoyllysine-residue succinyltransferase] S-succinyldihydrolipoyllysine + Thiamin diphosphate (R03316, EC 1.2.4.2). Catalysed by 2-oxoglutarate dehydrogenase E1 component: FHY55_05800. Alternatively: 2-Oxoglutarate + Enzyme N6-(lipoyl)lysine <=> [Dihydrolipoyllysine-residue succinyltransferase] S-succinyldihydrolipoyllysine + CO2 (R01700, EC 1.2.4.2). Catalysed by 2-oxoglutarate dehydrogenase E1 component: FHY55_05800.
Step 5: [Dihydrolipoyllysine-residue succinyltransferase] S-succinyldihydrolipoyllysine <=> Succinyl-CoA + Enzyme N6-(dihydrolipoyl)lysine. Succinyl-CoA + Enzyme N6-(dihydrolipoyl)lysine <=> CoA + [Dihydrolipoyllysine-residue succinyltransferase] S-succinyldihydrolipoyllysine (R02570, EC 2.3.1.61). Catalysed by 2-oxoglutarate dehydrogenase E2 component (dihydrolipoamide succinyltransferase): odhB (FHY55_05795).
Step 6: Enzyme N6-(dihydrolipoyl)lysine <=> Enzyme N6-(lipoyl)lysine. Enzyme N6-(dihydrolipoyl)lysine + NAD+ <=> Enzyme N6-(lipoyl)lysine + NADH + H+ (R07618, EC 1.8.1.4). Catalysed by dihydrolipoyl dehydrogenase: lpdA (FHY55_05780), lpdA (FHY55_08235).
Step 7: Succinyl-CoA <=> Succinate. ATP + Succinate + CoA <=> ADP + Orthophosphate + Succinyl-CoA (R00405, EC 6.2.1.5). Catalysed by succinyl-CoA synthetase alpha subunit: sucD (FHY55_05805); succinyl-CoA synthetase beta subunit: sucC (FHY55_05825).
Step 8: Succinate <=> Fumarate. Quinone + Succinate <=> Hydroquinone + Fumarate (R02164, EC 1.3.5.1). Catalysed by succinate dehydrogenase flavoprotein subunit: FHY55_05890; succinate dehydrogenase iron-sulfur subunit: FHY55_05910; succinate dehydrogenase cytochrome b subunit: sdhC (FHY55_05875); succinate dehydrogenase membrane anchor subunit: sdhD (FHY55_05880).
Step 9: Fumarate <=> (S)-Malate. (S)-Malate <=> Fumarate + H2O (R01082, EC 4.2.1.2). Catalysed by fumarate hydratase, class II: fumC (FHY55_11450).
Step 10: (S)-Malate <=> Oxaloacetate. (S)-Malate + NAD+ <=> Oxaloacetate + NADH + H+ (R00342, EC 1.1.1.37). Catalysed by malate dehydrogenase: mdh (FHY55_05840).

[Reaction sequence 2]
Step 1: Pyruvate + Thiamin diphosphate => 2-(alpha-Hydroxyethyl)thiamine diphosphate. Pyruvate + Thiamin diphosphate <=> 2-(alpha-Hydroxyethyl)thiamine diphosphate + CO2 (R00014, EC 1.2.4.1). Catalysed by pyruvate dehydrogenase E1 component subunit alpha: pdhA (FHY55_11265); pyruvate dehydrogenase E1 component subunit beta: FHY55_11260.
Step 2: 2-(alpha-Hydroxyethyl)thiamine diphosphate + Enzyme N6-(lipoyl)lysine <=> [Dihydrolipoyllysine-residue acetyltransferase] S-acetyldihydrolipoyllysine + Thiamin diphosphate (R03270, EC 1.2.4.1). Catalysed by pyruvate dehydrogenase E1 component subunit alpha: pdhA; pyruvate dehydrogenase E1 component subunit beta: FHY55_11260.
Step 3: [Dihydrolipoyllysine-residue acetyltransferase] S-acetyldihydrolipoyllysine <=> Acetyl-CoA + Enzyme N6-(dihydrolipoyl)lysine. Acetyl-CoA + Enzyme N6-(dihydrolipoyl)lysine <=> CoA + [Dihydrolipoyllysine-residue acetyltransferase] S-acetyldihydrolipoyllysine (R02569, EC 2.3.1.12). Catalysed by pyruvate dehydrogenase E2 component (dihydrolipoyllysine-residue acetyltransferase): FHY55_11250.
* Alternative to steps 1-3: Pyruvate => Acetyl-CoA. Pyruvate + CoA + NAD+ <=> Acetyl-CoA + CO2 + NADH + H+ (R00209, EC 1.2.1.104). Catalysed by pyruvate dehydrogenase E1 component subunit alpha: pdhA; pyruvate dehydrogenase E1 component subunit beta: FHY55_11260; dihydrolipoyl dehydrogenase: lpdA; pyruvate dehydrogenase E2 component (dihydrolipoyllysine-residue acetyltransferase): FHY55_11250.
Step 4: Enzyme N6-(dihydrolipoyl)lysine <=> Enzyme N6-(lipoyl)lysine. Reaction R07618 (lpdA), as in step 6 of reaction sequence 1.

[Further reactions]
* Oxaloacetate => Phosphoenolpyruvate. ATP + Oxaloacetate <=> ADP + Phosphoenolpyruvate + CO2 (R00341, EC 4.1.1.49). Catalysed by phosphoenolpyruvate carboxykinase (ATP): FHY55_18270.
* Pyruvate => Oxaloacetate. ATP + Pyruvate + HCO3- <=> ADP + Orthophosphate + Oxaloacetate (R00344, EC 6.4.1.1). Catalysed by pyruvate carboxylase: FHY55_14325.

The pathway described above: Citrate cycle (TCA cycle) - Oceanicola sp. D3
KEGG pathway ocd00020
Class: Metabolism > Carbohydrate metabolism

[Modules complete in this genome]
* Citrate cycle, first carbon oxidation, oxaloacetate => 2-oxoglutarate (M00010)
* Citrate cycle, second carbon oxidation, 2-oxoglutarate => oxaloacetate (M00011)
* Gluconeogenesis, oxaloacetate => fructose-6P (M00003)
* Citrate cycle (TCA cycle, Krebs cycle) (M00009)
* Pyruvate oxidation, pyruvate => acetyl-CoA (M00307)
